Pyridoxal 5'-phosphate biosynthesis in Lentinula edodes

Class: Cofactor biosynthesis. Proteins placed by automatic annotation (unreviewed entries).

Member: pyridoxal 5'-phosphate synthase (glutamine hydrolyzing) (EC 4.3.3.6). Genes: LENED_008174 (A0A1Q3EGD0)
  aldehydo-D-ribose 5-phosphate + D-glyceraldehyde 3-phosphate + L-glutamine = pyridoxal 5'-phosphate + L-glutamate + phosphate + 3 H2O + H(+) [RHEA:31507]
